Glyoxylate cycle in Pandoraea thiooxydans

Class: Carbohydrate metabolism. Proteins placed by automatic annotation (unreviewed entries).

Sub-pathway: (S)-malate from isocitrate
Step 2 of 2: malate synthase (EC 2.3.3.9). Genes: ABW99_08525 (A0A0G3EQD4)
  glyoxylate + acetyl-CoA + H2O = (S)-malate + CoA + H(+) [RHEA:18181]
